Lipoprotein biosynthesis (diacylglyceryl transfer) in Leptospira andrefontaineae

Class: Protein modification. Proteins placed by automatic annotation (unreviewed entries).

Member: phosphatidylglycerol--prolipoprotein diacylglyceryl transferase (EC 2.5.1.145). Genes: lgt (EHO65_02870, A0A4V3JGN1)
  L-cysteinyl-[prolipoprotein] + a 1,2-diacyl-sn-glycero-3-phospho-(1'-sn-glycerol) = an S-1,2-diacyl-sn-glyceryl-L-cysteinyl-[prolipoprotein] + sn-glycerol 1-phosphate + H(+) [RHEA:56712]
